L-valine biosynthesis in Geotalea uraniireducens Rf4

Class: Amino-acid biosynthesis. Proteins placed by automatic annotation (unreviewed entries).

Sub-pathway: L-valine from pyruvate
Step 1 of 4: acetolactate synthase (EC 2.2.1.6). Genes: Gura_3719 (A5G7V4), Gura_3720 (A5G7V5), Gura_0620 (A5GC69)
  2 pyruvate + H(+) = (2S)-2-acetolactate + CO2 [RHEA:25249]
Step 4 of 4: branched-chain-amino-acid transaminase (EC 2.6.1.42). Genes: Gura_3951 (A5G8H9)
  L-isoleucine + 2-oxoglutarate = (S)-3-methyl-2-oxopentanoate + L-glutamate [RHEA:24801]
  L-valine + 2-oxoglutarate = 3-methyl-2-oxobutanoate + L-glutamate [RHEA:24813]
  L-leucine + 2-oxoglutarate = 4-methyl-2-oxopentanoate + L-glutamate [RHEA:18321]
